One subsystem of EMBL GEMs Rhizobium lusitanum P1 7, a genome-scale metabolic model of Rhizobium lusitanum P1 7: 15 reactions and 15 genes.
The model file names no subsystems; reactions are grouped by the subsystem or pathway that their identifiers have in BiGG, VMH, KEGG or MetaCyc, so a group may be only a fragment of its pathway.

1. Glycolaldehyde dehydrogenase, EC 1.2.1.21
   Glycolaldehyde + H2O + Nicotinamide adenine dinucleotide => Glycolate + 2 H+ + Nicotinamide adenine dinucleotide - reduced  (cytosol)
   Genes: WP_028753517.1 or WP_037202882.1

2. 2-amino-4-hydroxy-6-hydroxymethyldihydropteridine diphosphokinase
   ATP + 2 Amino 4 hydroxy 6 hydroxymethyl 7 8 dihydropteridine => AMP + H+ + 2 Amino 4 hydroxy 6 hydroxymethyl 7 8 dihydropteridine diphosphate  (cytosol)
   Genes: WP_080760520.1

3. Dihydropteroate synthase, EC 2.5.1.15
   4-Aminobenzoate + 2 Amino 4 hydroxy 6 hydroxymethyl 7 8 dihydropteridine diphosphate => Dihydropteroate + Diphosphate  (cytosol)
   Genes: WP_092573807.1

4. Methylenetetrahydrofolate dehydrogenase (NADP), EC 1.5.1.5
   5,10-Methylenetetrahydrofolate + Nicotinamide adenine dinucleotide phosphate <=> 5,10-Methenyltetrahydrofolate + Nicotinamide adenine dinucleotide phosphate - reduced  (cytosol)
   Genes: WP_092575179.1

5. Methenyltetrahydrofolate cyclohydrolase, EC 3.5.4.9
   H2O + 5,10-Methenyltetrahydrofolate <=> 10-Formyltetrahydrofolate + H+  (cytosol)
   Genes: WP_047638674.1 or WP_092575179.1

6. Formyltetrahydrofolate deformylase, EC 3.5.1.10
   10-Formyltetrahydrofolate + H2O => Formate + H+ + 5,6,7,8-Tetrahydrofolate  (cytosol)
   Genes: WP_092575736.1 or WP_092575939.1

7. Formate-tetrahydrofolate ligase, EC 6.3.4.3
   ATP + Formate + 5,6,7,8-Tetrahydrofolate => 10-Formyltetrahydrofolate + ADP + Phosphate  (cytosol)
   Genes: WP_047638674.1

8. Tetrahydrofolate aminomethyltransferase, EC 2.1.2.10
   H2O + 5,10-Methenyltetrahydrofolate => 5-Formyltetrahydrofolate + H+  (cytosol)
   Genes: WP_037194091.1

9. Aminomethyltransferase, EC 2.1.2.10
   5-Formyltetrahydrofolate + H+ => H2O + 5,10-Methenyltetrahydrofolate  (cytosol)
   Genes: WP_092573541.1 or WP_092574686.1

10. Methylenetetrahydrofolate dehydrogenase  NAD, EC 1.5.1.15
   5,10-Methylenetetrahydrofolate + Nicotinamide adenine dinucleotide => 5,10-Methenyltetrahydrofolate + Nicotinamide adenine dinucleotide - reduced  (cytosol)
   Genes: WP_092574582.1

11. 5,10-methylenetetrahydrofolate reductase (NADH), EC 1.5.1.20
   2 H+ + 5,10-Methylenetetrahydrofolate + Nicotinamide adenine dinucleotide - reduced => 5-Methyltetrahydrofolate + Nicotinamide adenine dinucleotide  (cytosol)
   Genes: WP_037202766.1

12. 5,10-methylenetetrahydrofolate reductase (NADH), EC 1.5.1.20
   H+ + 5,10-Methylenetetrahydrofolate + Nicotinamide adenine dinucleotide - reduced => 5-Methyltetrahydrofolate + Nicotinamide adenine dinucleotide  (cytosol)
   Genes: WP_037202766.1

13. 5 10 methylenetetrahydrofolatereductase  NADPH, EC 1.5.1.20
   2 H+ + 5,10-Methylenetetrahydrofolate + Nicotinamide adenine dinucleotide phosphate - reduced => 5-Methyltetrahydrofolate + Nicotinamide adenine dinucleotide phosphate  (cytosol)
   Genes: WP_037202596.1

14. Dihydrofolate reductase
   7,8-Dihydrofolate + Nicotinamide adenine dinucleotide phosphate <=> Nicotinamide adenine dinucleotide phosphate - reduced + Folate  (cytosol)
   Genes: WP_037202679.1

15. Folate reductase, EC 1.5.1.3
   Nicotinamide adenine dinucleotide phosphate - reduced + Folate => 7,8-Dihydrofolate + Nicotinamide adenine dinucleotide phosphate  (cytosol)
   Genes: WP_037202679.1

Genes: WP_037202679.1, WP_092573807.1, WP_092573541.1, WP_092574686.1, WP_092575736.1, WP_092575939.1, WP_047638674.1, WP_028753517.1, WP_037202882.1, WP_080760520.1, WP_092575179.1, WP_092574582.1, WP_037202766.1, WP_037202596.1, WP_037194091.1

Subsystem: Folate Metabolism